SLC-mediated transport of amino acids

Organism: Sus scrofa
Source: Reactome R-SSC-9958863; GO: amino acid transport (GO:0006865)

Inferred computationally, by protein orthology, from the curated human pathway; names of forms and residue numbers follow that pathway's proteins.

Part of: SLC-mediated transmembrane transport
Contains the pathways:
- Amino acid transport across the plasma membrane
- Proton-coupled neutral amino acid transporters

Steps:

Step 1: Glutamate transport
Inputs: L-Glu,L-Asp,D-Asp [extracellular region] + 3 Na+ [extracellular region] + K+ [cytosol] + H+ [extracellular region]
Outputs: H+ [cytosol] + 3 Na+ [cytosol] + L-Glu,L-Asp,D-Asp [cytosol] + K+ [extracellular region]
Catalysed by: EAATs [plasma membrane], high-affinity L-glutamate transmembrane transporter activity
Where:
  L-Glu,L-Asp,D-Asp = any of L-Asp, L-Glu, D-Aspartate(-1)
  L-Asp = L-aspartate(1-)
  L-Glu = L-glutamate(1-)
  D-Aspartate(-1) = D-aspartate(1-)
  EAATs = any of SLC1A3, SLC1A2, SLC1A1, SLC1A6, SLC1A7
PMID: 9108121, 7859077, 16116111, 7521911, 7791878

Participating genes (sub-pathways included) (35): SLC16A10, SLC1A1, SLC1A2, SLC1A3, SLC1A4, SLC1A5, SLC1A6, SLC1A7, SLC36A1, SLC36A2, SLC36A4, SLC38A1, SLC38A2, SLC38A3, SLC38A4, SLC38A5, SLC3A1, SLC3A2, SLC43A1, SLC43A2, SLC6A12, SLC6A14, SLC6A15, SLC6A19, SLC6A20, SLC6A6, SLC7A1, SLC7A10, SLC7A11, SLC7A2, SLC7A3, SLC7A5, SLC7A7, SLC7A8, SLC7A9